MapMan bin: Cytoskeleton organisation > microfilament network > actin polymerisation > Arp2/3 actin polymerization initiation complex > component ArpC4
Species: Tarenaya hassleriana
Database: MapMan bin assignment (PLAZA 5.0)
Identifier: 20.2.2.1.6
Parent bin: Cytoskeleton organisation > microfilament network > actin polymerisation > Arp2/3 actin polymerization initiation complex

Genes assigned to this bin (2):
- THA.LOC104804809
- THA.LOC104808706
